Organism: Beta vulgaris
Source: MapMan bin assignment (PLAZA 5.0)

Genes assigned to this bin (1):
- EL10Ac9g22507

MapMan bin: Secondary metabolism > terpenoids > methylerythritol phosphate (MEP) pathway > 4-hydroxy-3-methylbut-2-enyl diphosphate synthase
Identifier: 9.1.2.7
Parent bin: Secondary metabolism > terpenoids > methylerythritol phosphate (MEP) pathway
